Malonyl-CoA biosynthesis in Zobellella denitrificans

Class: Lipid metabolism. Proteins placed by automatic annotation (unreviewed entries).

Sub-pathway: malonyl-CoA from acetyl-CoA
Step 1 of 1: biotin carboxylase (EC 6.3.4.14). Genes: AN401_04070 (A0A231N1Z2)
  N(6)-biotinyl-L-lysyl-[protein] + hydrogencarbonate + ATP = N(6)-carboxybiotinyl-L-lysyl-[protein] + ADP + phosphate + H(+) [RHEA:13501]
Step 1 of 1: acetyl-CoA carboxytransferase (EC 2.1.3.15). Genes: accD (AN401_10900, A0A231MTU4), accA (AN401_12790, A0A231MTW2)
  N(6)-carboxybiotinyl-L-lysyl-[protein] + acetyl-CoA = N(6)-biotinyl-L-lysyl-[protein] + malonyl-CoA [RHEA:54728]
